S-adenosylmethioninamine biosynthesis in Thermococcus barossii

Class: Amine and polyamine biosynthesis. Proteins placed by automatic annotation (unreviewed entries).

Sub-pathway: S-adenosylmethioninamine from S-adenosyl-L-methionine
Step 1 of 1: adenosylmethionine decarboxylase (EC 4.1.1.50). Genes: speH (A3L01_09795, A0A2Z2MJC0)
  S-adenosyl-L-methionine + H(+) = S-adenosyl 3-(methylsulfanyl)propylamine + CO2 [RHEA:15981]
